EMBL GEMs Sulfuritalea hydrogenivorans sk43H DSM 22779: Pyruvate metabolism
Organism: Sulfuritalea hydrogenivorans sk43H DSM 22779
9 reactions and 11 genes.
The model file names no subsystems; reactions are grouped by the subsystem or pathway that their identifiers have in BiGG, VMH, KEGG or MetaCyc, so a group may be only a fragment of its pathway.

- Acetate + ATP <-> Acetyl phosphate + ADP in the cytosol. Acetate kinase (EC 2.7.2.15), encoded by WP_041099069.1.
- Acetyl-CoA + Phosphate <-> Acetyl phosphate + Coenzyme A in the cytosol. Phosphotransacetylase (EC 2.3.1.8), encoded by WP_041102180.1.
- Acetate + ATP + Coenzyme A -> Acetyl-CoA + AMP + Diphosphate in the cytosol. Acetyl-CoA synthetase (EC 6.2.1.1), encoded by WP_041096347.1 or WP_041099385.1 or WP_041100331.1.
- Acetol + H+ + Nicotinamide adenine dinucleotide phosphate - reduced -> (S)-Propane-1,2-diol + Nicotinamide adenine dinucleotide phosphate in the cytosol. Aldose reductase (acetol), no gene assigned.
- Reduced glutathione + D-Lactaldehyde + Nicotinamide adenine dinucleotide <-> H+ + (R)-S-Lactoylglutathione + Nicotinamide adenine dinucleotide - reduced in the cytosol. D-Lactaldehyde NAD+ oxidoreductase (glutathione-formylating), encoded by WP_041099430.1.
- Coenzyme A + 2 Flavodoxin semi oxidized + Pyruvate -> Acetyl-CoA + CO2 + 2 Flavodoxin reduced + H+ in the cytosol. Pyruvate synthase, encoded by WP_052473827.1.
- H+ + Pyruvate -> Acetaldehyde + CO2 in the cytosol. Pyruvate decarboxylase (EC 4.1.1.1), encoded by WP_041096213.1.
- Acetaldehyde + H+ + Nicotinamide adenine dinucleotide - reduced -> Ethanol + Nicotinamide adenine dinucleotide in the cytosol. Alcohol dehydrogenase  reverse rxn  acetaldehyde   ethanol (EC 1.1.1.71), encoded by WP_041102270.1 or WP_041102414.1.
- Ethanol + Nicotinamide adenine dinucleotide <-> Acetaldehyde + H+ + Nicotinamide adenine dinucleotide - reduced in the cytosol. Alcohol dehydrogenase (ethanol) (EC 1.1.1.71), encoded by WP_041099430.1 or WP_041102270.1 or WP_041102414.1 or WP_052473856.1.

Genes: WP_041099069.1, WP_041096347.1, WP_041099385.1, WP_041100331.1, WP_041102270.1, WP_041102414.1, WP_041099430.1, WP_052473856.1, WP_052473827.1, WP_041102180.1, WP_041096213.1